# RNA processing > RNA modification > thiolation > CTU1-URM1 pathway > adenylyltransferase (CNX5)

Organism: Helianthus annuus
Source: MapMan bin assignment (PLAZA 5.0)

Genes assigned to this bin (1):
- HanXRQChr05g0159781

Identifier: 16.5.5.1.3
Parent bin: RNA processing > RNA modification > thiolation > CTU1-URM1 pathway
